Photosynthesis > photophosphorylation > chlororespiration > NADH dehydrogenase-like (NDH) complex > subcomplex B
Medicago truncatula, MapMan bin assignment (PLAZA 5.0)

Identifier: 1.1.8.1.3
Parent bin: Photosynthesis > photophosphorylation > chlororespiration > NADH dehydrogenase-like (NDH) complex
Child terms with annotated genes: Photosynthesis > photophosphorylation > chlororespiration > NADH dehydrogenase-like (NDH) complex > subcomplex B > component PnsB1/NDF1 (1); Photosynthesis > photophosphorylation > chlororespiration > NADH dehydrogenase-like (NDH) complex > subcomplex B > component PnsB2/NDF2 (1); Photosynthesis > photophosphorylation > chlororespiration > NADH dehydrogenase-like (NDH) complex > subcomplex B > component PnsB3/NDF4 (1); Photosynthesis > photophosphorylation > chlororespiration > NADH dehydrogenase-like (NDH) complex > subcomplex B > component PnsB4/NDF6 (1); Photosynthesis > photophosphorylation > chlororespiration > NADH dehydrogenase-like (NDH) complex > subcomplex B > component PnsB5/NDH18 (1)

Photosynthesis > photophosphorylation > chlororespiration > NADH dehydrogenase-like (NDH) complex > subcomplex B > component PnsB1/NDF1 (1):
Medtr4g007080

Photosynthesis > photophosphorylation > chlororespiration > NADH dehydrogenase-like (NDH) complex > subcomplex B > component PnsB2/NDF2 (1):
- Medtr7g085490

Photosynthesis > photophosphorylation > chlororespiration > NADH dehydrogenase-like (NDH) complex > subcomplex B > component PnsB3/NDF4 (1):
- Medtr2g101380

Photosynthesis > photophosphorylation > chlororespiration > NADH dehydrogenase-like (NDH) complex > subcomplex B > component PnsB4/NDF6 (1):
Medtr3g435320

Photosynthesis > photophosphorylation > chlororespiration > NADH dehydrogenase-like (NDH) complex > subcomplex B > component PnsB5/NDH18 (1):
Medtr5g042420
